Galactose metabolism - Gemmatirosa kalamazoonensis
KEGG pathway gba00052
Organism: Gemmatirosa kalamazoonensis (Prokaryotes > Bacteria > Gemmatimonadota > Gemmatirosa)
Derived from the reference map by orthology, which does not show that the pathway is active here.
Class: Metabolism > Carbohydrate metabolism

[Galactose degradation, Leloir pathway, galactose => alpha-D-glucose-1P (module M00632, complete in this genome)]
1. D-Galactose <=> alpha-D-Galactose (R10619, EC 5.1.3.3). Catalysed by aldose 1-epimerase: J421_4507, J421_4838, J421_4872.
2. alpha-D-Galactose => alpha-D-Galactose 1-phosphate. ATP + alpha-D-Galactose <=> ADP + alpha-D-Galactose 1-phosphate (R01092, EC 2.7.1.6). Catalysed by galactokinase: J421_4466.
3. alpha-D-Galactose 1-phosphate + UDP-glucose <=> UDP-alpha-D-galactose + D-Glucose 1-phosphate. UDP-glucose + alpha-D-Galactose 1-phosphate <=> D-Glucose 1-phosphate + UDP-alpha-D-galactose (R00955, EC 2.7.7.12). Catalysed by UDPglucose--hexose-1-phosphate uridylyltransferase: J421_4465.
4. UDP-alpha-D-galactose <=> UDP-glucose. UDP-glucose <=> UDP-alpha-D-galactose (R00291, EC 5.1.3.2). Catalysed by UDP-glucose 4-epimerase: J421_2960, J421_3555.

[Galactonate degradation, De Ley-Doudoroff pathway, galactonate => glycerate-3P (module M00552, complete in this genome)]
1. D-Galactonate => 2-Dehydro-3-deoxy-D-galactonate. D-Galactonate <=> 2-Dehydro-3-deoxy-D-galactonate + H2O (R03033, EC 4.2.1.6). Catalysed by galactonate dehydratase: J421_4308.
2. 2-Dehydro-3-deoxy-D-galactonate => 2-Dehydro-3-deoxy-6-phospho-D-galactonate. ATP + 2-Dehydro-3-deoxy-D-galactonate <=> ADP + 2-Dehydro-3-deoxy-6-phospho-D-galactonate (R03387, EC 2.7.1.58). Catalysed by 2-dehydro-3-deoxygalactonokinase: J421_4306.
3. 2-Dehydro-3-deoxy-6-phospho-D-galactonate => D-Glyceraldehyde 3-phosphate. 2-Dehydro-3-deoxy-6-phospho-D-galactonate <=> Pyruvate + D-Glyceraldehyde 3-phosphate (R01064, EC 4.1.2.21). Catalysed by 2-dehydro-3-deoxyphosphogalactonate aldolase: J421_4307.
4. D-Glyceraldehyde 3-phosphate => 3-Phospho-D-glyceroyl phosphate. D-Glyceraldehyde 3-phosphate + Orthophosphate + NAD+ <=> 3-Phospho-D-glyceroyl phosphate + NADH + H+ (R01061, EC 1.2.1.12). Catalysed by glyceraldehyde 3-phosphate dehydrogenase (phosphorylating): J421_3310.
5. 3-Phospho-D-glyceroyl phosphate => 3-Phospho-D-glycerate. ATP + 3-Phospho-D-glycerate <=> ADP + 3-Phospho-D-glyceroyl phosphate (R01512, EC 2.7.2.3). Catalysed by phosphoglycerate kinase: J421_3309.

[Further reactions]
UDP-alpha-D-galactose <=> UDP-alpha-D-galactofuranose (R00505, EC 5.4.99.9). Catalysed by UDP-galactopyranose mutase: J421_4254.
D-Tagatose 6-phosphate <=> D-Tagatose 1,6-bisphosphate. D-Tagatose 6-phosphate + ATP <=> D-Tagatose 1,6-bisphosphate + ADP (R03236, EC 2.7.1.11). Catalysed by ATP-dependent phosphofructokinase / diphosphate-dependent phosphofructokinase: J421_4435.
D-Galactose <=> D-Tagatose (R13545, EC 5.3.1.4). Catalysed by L-arabinose isomerase: J421_5117.
Lactose => alpha-D-Glucose + D-Galactose. Lactose + H2O <=> alpha-D-Glucose + D-Galactose (R01678, EC 3.2.1.23). Catalysed by beta-galactosidase: J421_4520, J421_5440.
alpha-D-Glucose <=> alpha-D-Glucose 6-phosphate. ATP + alpha-D-Glucose <=> ADP + alpha-D-Glucose 6-phosphate (R01786, EC 2.7.1.2). Catalysed by glucokinase: J421_3753.
Galactan => D-Galactose. Galactan + H2O <=> D-Galactose + Galactan (R01105, EC 3.2.1.23). Catalysed by beta-galactosidase: J421_4520, J421_5440.
alpha-D-Galactosyl-(1->3)-1D-myo-inositol <=> D-Galactose + myo-Inositol. alpha-D-Galactosyl-(1->3)-1D-myo-inositol + H2O <=> myo-Inositol + D-Galactose (R01194, EC 3.2.1.22). Catalysed by alpha-galactosidase: J421_0655, J421_4530, J421_5651.
Raffinose => Sucrose. Raffinose + H2O <=> D-Galactose + Sucrose (R01103, EC 3.2.1.22). Catalysed by alpha-galactosidase: J421_0655, J421_4530, J421_5651.
Sucrose => D-Glucose + D-Fructose. Sucrose + H2O <=> D-Fructose + D-Glucose (R00801, EC 3.2.1.20). Catalysed by alpha-glucosidase: J421_4857, J421_4860, J421_5624.
Melibiose => D-Galactose + D-Glucose. Melibiose + H2O <=> D-Galactose + D-Glucose (R01101, EC 3.2.1.22). Catalysed by alpha-galactosidase: J421_0655, J421_4530, J421_5651.
Stachyose => D-Galactose + Raffinose. Stachyose + H2O <=> Raffinose + D-Galactose (R03634, EC 3.2.1.22). Catalysed by alpha-galactosidase: J421_0655, J421_4530, J421_5651.
D-Gal alpha 1->6D-Gal alpha 1->6D-Glucose => Melibiose + D-Galactose. D-Gal alpha 1->6D-Gal alpha 1->6D-Glucose + H2O <=> D-Galactose + Melibiose (R05549, EC 3.2.1.22). Catalysed by alpha-galactosidase: J421_0655, J421_4530, J421_5651.
D-Glucose 1-phosphate <=> alpha-D-Glucose 6-phosphate (R00959, EC 5.4.2.2). Catalysed by phosphoglucomutase: J421_4081; phosphomannomutase / phosphoglucomutase: J421_3281.
3-beta-D-Galactosyl-sn-glycerol <=> Glycerol + D-Galactose. 3-beta-D-Galactosyl-sn-glycerol + H2O <=> D-Galactose + Glycerol (R01104, EC 3.2.1.22). Catalysed by alpha-galactosidase: J421_0655, J421_4530, J421_5651.
Epimelibiose <=> D-Mannose + D-Galactose. Epimelibiose + H2O <=> D-Mannose + D-Galactose (R01329, EC 3.2.1.22). Catalysed by alpha-galactosidase: J421_0655, J421_4530, J421_5651.
Melibiitol <=> D-Sorbitol + D-Galactose. Melibiitol + H2O <=> D-Sorbitol + D-Galactose (R02926, EC 3.2.1.22). Catalysed by alpha-galactosidase: J421_0655, J421_4530, J421_5651.
N-Acetyl-D-galactosamine => N-Acetyl-D-galactosamine 6-phosphate. N-Acetyl-D-galactosamine + Protein N(pi)-phospho-L-histidine <=> N-Acetyl-D-galactosamine 6-phosphate + Protein histidine (R08366, EC 2.7.1.-). Catalysed by N-acetylgalactosamine PTS system EIIA component: J421_3122.
D-Galactosamine => D-Galactosamine 6-phosphate. D-Galactosamine + Protein N(pi)-phospho-L-histidine <=> D-Galactosamine 6-phosphate + Protein histidine (R08367, EC 2.7.1.-). Catalysed by N-acetylgalactosamine PTS system EIIA component: J421_3122.

[Modules complete in this genome]
Galactonate degradation, De Ley-Doudoroff pathway, galactonate => glycerate-3P (M00552)
Galactose degradation, Leloir pathway, galactose => alpha-D-glucose-1P (M00632)
UDP-Gal biosynthesis, Gal => UDP-Gal (M00554)
UDP-Galf biosynthesis, UDP-Glc => UDP-Galf (M01004)
